Organism: Oryza brachyantha
Source: MapMan bin assignment (PLAZA 5.0)

Genes assigned to this bin (1):
- OB02G36470

MapMan bin: Phytohormone action > abscisic acid > conjugation and degradation > abscisic acid hydroxylase
Identifier: 11.1.3.2
Parent bin: Phytohormone action > abscisic acid > conjugation and degradation
